Heme O biosynthesis in Halorubrum lacusprofundi ATCC 49239

Class: Porphyrin-containing compound metabolism. Proteins placed by automatic annotation (unreviewed entries).

Sub-pathway: heme O from protoheme
Step 1 of 1: heme o synthase (EC 2.5.1.141). Genes: ctaB (Hlac_2407, B9LSN5), ctaB (Hlac_2852, B9LW24)
  heme b + (2E,6E)-farnesyl diphosphate + H2O = Fe(II)-heme o + diphosphate [RHEA:28070]
